# Ica1
Organism: Rattus norvegicus (translated from human by orthology)
Modification: phosphorylation
Evidence: text mining, prediction, high-throughput screens or automatic expansion of pathway diagrams; not curated as such by hand; the effect may be indirect

Proteins and sites reported downstream:
Gria2: Ser880 [REACH; PMID 30699097]